Pathway: Phenazine biosynthesis - Nonomuraea phyllanthi
KEGG pathway now00405
Organism: Nonomuraea phyllanthi (Prokaryotes > Bacteria > Actinomycetota > Nonomuraea)
Genes are placed on KEGG's reference pathway by orthology. The organism may not use every step.
Class: Metabolism > Biosynthesis of other secondary metabolites

Reactions
- (5S,6S)-6-Amino-5-hydroxycyclohexa-1,3-diene-1-carboxylate <=> (1R,6S)-6-Amino-5-oxocyclohex-2-ene-1-carboxylate (R09707, EC 5.3.3.17). Catalysed by trans-2,3-dihydro-3-hydroxyanthranilate isomerase: GBF35_00090.
- 5-Methylphenazine-1-carboxylate => Pyocyanine. 5-Methylphenazine-1-carboxylate + NADH + Oxygen <=> Pyocyanine + NAD+ + CO2 + H2O (R11346, EC 1.14.13.218). Catalysed by 5-methylphenazine-1-carboxylate 1-monooxygenase: GBF35_47245.
- Phenazine-1-carboxylate => 1-Hydroxyphenazine. Phenazine-1-carboxylate + NADH + Oxygen + H+ <=> 1-Hydroxyphenazine + NAD+ + CO2 + H2O (R11578, EC 1.14.13.218). Catalysed by 5-methylphenazine-1-carboxylate 1-monooxygenase: GBF35_47245.
